# External stimuli response > symbiont > lipid biosynthesis

Organism: Manihot esculenta
Source: MapMan bin assignment (MapMan store resource 540)

External stimuli response > symbiont > lipid biosynthesis > palmitoyl-ACP thioesterase (FatM) (2):
LOC110600005, LOC110617664

External stimuli response > symbiont > lipid biosynthesis > glycerol-3-phosphate acyl transferase (RAM2) (1):
- LOC110611359 (glycerol-3-phosphate acyltransferase RAM2)

Identifier: 26.10.3
Parent bin: External stimuli response > symbiont
Child terms with annotated genes: External stimuli response > symbiont > lipid biosynthesis > palmitoyl-ACP thioesterase (FatM) (2); External stimuli response > symbiont > lipid biosynthesis > glycerol-3-phosphate acyl transferase (RAM2) (1)
